IMP biosynthesis via de novo pathway in Sphingobacterium paucimobilis HER1398

Class: Purine metabolism. Proteins placed by automatic annotation (unreviewed entries).

Sub-pathway: IMP from 5-formamido-1-(5-phospho-D-ribosyl)imidazole-4-carboxamide
Step 1 of 1: IMP cyclohydrolase (EC 3.5.4.10); phosphoribosylaminoimidazolecarboxamide formyltransferase (EC 2.1.2.3). Genes: purH (M472_13565, U2JA19)
  IMP + H2O = 5-formamido-1-(5-phospho-D-ribosyl)imidazole-4-carboxamide [RHEA:18445]
  (6R)-10-formyltetrahydrofolate + 5-amino-1-(5-phospho-beta-D-ribosyl)imidazole-4-carboxamide = 5-formamido-1-(5-phospho-D-ribosyl)imidazole-4-carboxamide + (6S)-5,6,7,8-tetrahydrofolate [RHEA:22192]

Sub-pathway: N(1)-(5-phospho-D-ribosyl)glycinamide from 5-phospho-alpha-D-ribose 1-diphosphate
Step 2 of 2: phosphoribosylamine--glycine ligase (EC 6.3.4.13). Genes: purD (M472_04380, U2H8F4)
  5-phospho-beta-D-ribosylamine + glycine + ATP = N(1)-(5-phospho-beta-D-ribosyl)glycinamide + ADP + phosphate + H(+) [RHEA:17453]

Sub-pathway: N(2)-formyl-N(1)-(5-phospho-D-ribosyl)glycinamide from N(1)-(5-phospho-D-ribosyl)glycinamide (10-formyl THF route)
Step 1 of 1: phosphoribosylglycinamide formyltransferase 1 (EC 2.1.2.2). Genes: purN (M472_13570, U2J3I5)
  N(1)-(5-phospho-beta-D-ribosyl)glycinamide + (6R)-10-formyltetrahydrofolate = N(2)-formyl-N(1)-(5-phospho-beta-D-ribosyl)glycinamide + (6S)-5,6,7,8-tetrahydrofolate + H(+) [RHEA:15053]

Sub-pathway: 5-amino-1-(5-phospho-D-ribosyl)imidazole from N(2)-formyl-N(1)-(5-phospho-D-ribosyl)glycinamide
Step 1 of 2: phosphoribosylformylglycinamidine synthase (EC 6.3.5.3). Genes: purL (M472_10675, U2HUP5)
  N(2)-formyl-N(1)-(5-phospho-beta-D-ribosyl)glycinamide + L-glutamine + ATP + H2O = 2-formamido-N(1)-(5-O-phospho-beta-D-ribosyl)acetamidine + L-glutamate + ADP + phosphate + H(+) [RHEA:17129]
Step 2 of 2: phosphoribosylformylglycinamidine cyclo-ligase (EC 6.3.3.1). Genes: M472_11870 (U2HVB8)
  2-formamido-N(1)-(5-O-phospho-beta-D-ribosyl)acetamidine + ATP = 5-amino-1-(5-phospho-beta-D-ribosyl)imidazole + ADP + phosphate + H(+) [RHEA:23032]

Sub-pathway: 5-amino-1-(5-phospho-D-ribosyl)imidazole-4-carboxylate from 5-amino-1-(5-phospho-D-ribosyl)imidazole (N5-CAIR route)
Step 1 of 2: 5-(carboxyamino)imidazole ribonucleotide synthase (EC 6.3.4.18). Genes: purK (M472_18390, U2HZN8)
  5-amino-1-(5-phospho-beta-D-ribosyl)imidazole + hydrogencarbonate + ATP = 5-carboxyamino-1-(5-phospho-D-ribosyl)imidazole + ADP + phosphate + 2 H(+) [RHEA:19317]
Step 2 of 2: 5-(carboxyamino)imidazole ribonucleotide mutase (EC 5.4.99.18). Genes: purE (M472_18395, U2HG47)
  5-carboxyamino-1-(5-phospho-D-ribosyl)imidazole + H(+) = 5-amino-1-(5-phospho-D-ribosyl)imidazole-4-carboxylate [RHEA:13193]

Sub-pathway: 5-amino-1-(5-phospho-D-ribosyl)imidazole-4-carboxamide from 5-amino-1-(5-phospho-D-ribosyl)imidazole-4-carboxylate
Step 1 of 2: phosphoribosylaminoimidazolesuccinocarboxamide synthase (EC 6.3.2.6). Genes: purC (M472_07820, U2J142), M472_18435 (U2J737)
  5-amino-1-(5-phospho-D-ribosyl)imidazole-4-carboxylate + L-aspartate + ATP = (2S)-2-[5-amino-1-(5-phospho-beta-D-ribosyl)imidazole-4-carboxamido]succinate + ADP + phosphate + 2 H(+) [RHEA:22628]
Step 2 of 2: adenylosuccinate lyase (EC 4.3.2.2). Genes: M472_17125 (U2HFD4)
  N(6)-(1,2-dicarboxyethyl)-AMP = fumarate + AMP [RHEA:16853]
  (2S)-2-[5-amino-1-(5-phospho-beta-D-ribosyl)imidazole-4-carboxamido]succinate = 5-amino-1-(5-phospho-beta-D-ribosyl)imidazole-4-carboxamide + fumarate [RHEA:23920]
